Coenzyme metabolism > thiamine pyrophosphate biosynthesis > thiazole biosynthesis > biosynthetic protein (Thi4)
Aquilegia oxysepala, MapMan bin assignment (PLAZA 5.0)

Identifier: 7.2.2.1
Parent bin: Coenzyme metabolism > thiamine pyrophosphate biosynthesis > thiazole biosynthesis

Genes assigned to this bin (1):
- Aqoxy4G01983
